GDP-L-fucose biosynthesis via de novo pathway in Microcebus murinus

Class: Nucleotide-sugar biosynthesis. Proteins placed by automatic annotation (unreviewed entries).

Sub-pathway: GDP-L-fucose from GDP-alpha-D-mannose
Step 1 of 2: GDP-mannose 4,6-dehydratase (EC 4.2.1.47). Genes: GMDS (A0A8B7GLN8)
  GDP-alpha-D-mannose = GDP-4-dehydro-alpha-D-rhamnose + H2O [RHEA:23820]
Step 2 of 2: GDP-L-fucose synthase (EC 1.1.1.271). Genes: GFUS (A0A8C5YEU0)
  GDP-beta-L-fucose + NADP(+) = GDP-4-dehydro-alpha-D-rhamnose + NADPH + H(+) [RHEA:18885]
